Peptidoglycan biosynthesis in Dialister histaminiformans

Class: Cell wall biogenesis. Proteins placed by automatic annotation (unreviewed entries).

Member: D-alanine--D-alanine ligase (EC 6.3.2.4). Genes: ddl (SAMN02910343_00469, A0A1G5V970)
  2 D-alanine + ATP = D-alanyl-D-alanine + ADP + phosphate + H(+) [RHEA:11224]
Member: UDP-N-acetylmuramate dehydrogenase (EC 1.3.1.98). Genes: murB (SAMN02910343_00059, A0A1G5UUD7), murB (SAMN02910343_01280, A0A1G5WCJ0)
  UDP-N-acetyl-alpha-D-muramate + NADP(+) = UDP-N-acetyl-3-O-(1-carboxyvinyl)-alpha-D-glucosamine + NADPH + H(+) [RHEA:12248]
Member: UDP-N-acetylmuramoyl-L-alanine--D-glutamate ligase (EC 6.3.2.9). Genes: murD (SAMN02910343_00466, A0A1G5VAV1)
  UDP-N-acetyl-alpha-D-muramoyl-L-alanine + D-glutamate + ATP = UDP-N-acetyl-alpha-D-muramoyl-L-alanyl-D-glutamate + ADP + phosphate + H(+) [RHEA:16429]
Member: UDP-N-acetylglucosamine 1-carboxyvinyltransferase (EC 2.5.1.7). Genes: murA (SAMN02910343_01170, A0A1G5W6J3)
  phosphoenolpyruvate + UDP-N-acetyl-alpha-D-glucosamine = UDP-N-acetyl-3-O-(1-carboxyvinyl)-alpha-D-glucosamine + phosphate [RHEA:18681]
Member: UDP-N-acetylmuramate--L-alanine ligase (EC 6.3.2.8). Genes: murC (SAMN02910343_00468, A0A1G5V9V3)
  UDP-N-acetyl-alpha-D-muramate + L-alanine + ATP = UDP-N-acetyl-alpha-D-muramoyl-L-alanine + ADP + phosphate + H(+) [RHEA:23372]
Member: UDP-N-acetylmuramoyl-L-alanyl-D-glutamate--2,6-diaminopimelate ligase (EC 6.3.2.13). Genes: murE (SAMN02910343_00463, A0A1G5V8H4)
  UDP-N-acetyl-alpha-D-muramoyl-L-alanyl-D-glutamate + meso-2,6-diaminopimelate + ATP = UDP-N-acetyl-alpha-D-muramoyl-L-alanyl-gamma-D-glutamyl-meso-2,6-diaminopimelate + ADP + phosphate + H(+) [RHEA:23676]
Member: peptidoglycan glycosyltransferase (EC 2.4.99.28). Genes: rodA (SAMN02910343_00526, A0A1G5VCI8)
  [GlcNAc-(1->4)-Mur2Ac(oyl-L-Ala-gamma-D-Glu-L-Lys-D-Ala-D-Ala)](n)-di-trans,octa-cis-undecaprenyl diphosphate + beta-D-GlcNAc-(1->4)-Mur2Ac(oyl-L-Ala-gamma-D-Glu-L-Lys-D-Ala-D-Ala)-di-trans,octa-cis-undecaprenyl diphosphate = [GlcNAc-(1->4)-Mur2Ac(oyl-L-Ala-gamma-D-Glu-L-Lys-D-Ala-D-Ala)](n+1)-di-trans,octa-cis-undecaprenyl diphosphate + di-trans,octa-cis-undecaprenyl diphosphate + H(+) [RHEA:23708]
Member: UDP-N-acetylmuramoyl-tripeptide--D-alanyl-D-alanine ligase (EC 6.3.2.10). Genes: murF (SAMN02910343_00464, A0A1G5VA67)
  D-alanyl-D-alanine + UDP-N-acetyl-alpha-D-muramoyl-L-alanyl-gamma-D-glutamyl-meso-2,6-diaminopimelate + ATP = UDP-N-acetyl-alpha-D-muramoyl-L-alanyl-gamma-D-glutamyl-meso-2,6-diaminopimeloyl-D-alanyl-D-alanine + ADP + phosphate + H(+) [RHEA:28374]
Member: phospho-N-acetylmuramoyl-pentapeptide-transferase (EC 2.7.8.13). Genes: mraY (SAMN02910343_00465, A0A1G5VAU4)
  UDP-N-acetyl-alpha-D-muramoyl-L-alanyl-gamma-D-glutamyl-meso-2,6-diaminopimeloyl-D-alanyl-D-alanine + di-trans,octa-cis-undecaprenyl phosphate = di-trans,octa-cis-undecaprenyl diphospho-N-acetyl-alpha-D-muramoyl-L-alanyl-D-glutamyl-meso-2,6-diaminopimeloyl-D-alanyl-D-alanine + UMP [RHEA:28386]
Member: undecaprenyldiphospho-muramoylpentapeptide beta-N-acetylglucosaminyltransferase (EC 2.4.1.227). Genes: murG (SAMN02910343_00467, A0A1G5V9U4)
  di-trans,octa-cis-undecaprenyl diphospho-N-acetyl-alpha-D-muramoyl-L-alanyl-D-glutamyl-meso-2,6-diaminopimeloyl-D-alanyl-D-alanine + UDP-N-acetyl-alpha-D-glucosamine = di-trans,octa-cis-undecaprenyl diphospho-[N-acetyl-alpha-D-glucosaminyl-(1->4)]-N-acetyl-alpha-D-muramoyl-L-alanyl-D-glutamyl-meso-2,6-diaminopimeloyl-D-alanyl-D-alanine + UDP + H(+) [RHEA:31227]
Other members. Genes: SAMN02910343_00613 (A0A1G5VGF5)
